phosphatidate metabolism, as a signaling molecule

Organism: Zostera marina
Source: ZmarinaCyc enzyme list, placed on PMN pathways by enzyme name (computationally predicted pathway/genome database)

Reaction steps:
1. a 1,2-diacyl-sn-glycerol 3-diphosphate + H2O => a phosphatidate + phosphate + H+ (EC 3.6.1.75; RXN-11277)
   enzyme: diacylglycerol pyrophosphate phosphatase, encoded by Zosma05g02790
   follows step 5
2. a 1-phosphatidyl-1D-myo-inositol 4,5-bisphosphate + H2O => a 1,2-diacyl-sn-glycerol + D-myo-inositol (1,4,5)-trisphosphate + H+ (EC 3.1.4.11; 3.1.4.11-RXN)
   enzyme: 1-phosphatidylinositol-4,5-bisphosphate phosphodiesterase, encoded by Zosma01g17240, Zosma01g17250, Zosma01g17310, Zosma01g17340, Zosma01g17380, Zosma01g17400, Zosma01g17410, Zosma02g21570, Zosma06g21380, Zosma06g21480
3. ATP + a 1,2-diacyl-sn-glycerol => H+ + a phosphatidate + ADP (EC 2.7.1.107; DIACYLGLYKIN-RXN)
   enzyme: diacylglycerol kinase, encoded by Zosma04g01770, Zosma03g24880, Zosma05g29030, Zosma481g00030, Zosma06g11150, Zosma01g00580, Zosma01g01980, Zosma04g21910, Zosma03g06140
4. a phosphatidylcholine + H2O => a phosphatidate + choline + H+ (EC 3.1.4.4; PHOSCHOL-RXN)
   enzyme: phosphatidylcholine cholineesterase, encoded by Zosma05g07840, Zosma01g10860, Zosma03g18670, Zosma05g23870, Zosma03g26100, Zosma03g26110, Zosma01g20090, Zosma01g39840, Zosma01g02410, Zosma02g23610, Zosma01g26570
5. a phosphatidate + ATP <=> a 1,2-diacyl-sn-glycerol 3-diphosphate + ADP (EC 2.7.4; RXN-13336)
   no enzyme is linked to this step in the database
   follows step 1, 3

Genes (31): Zosma05g02790, Zosma01g17240, Zosma01g17250, Zosma01g17310, Zosma01g17340, Zosma01g17380, Zosma01g17400, Zosma01g17410, Zosma02g21570, Zosma06g21380, Zosma06g21480, Zosma04g01770, Zosma03g24880, Zosma05g29030, Zosma481g00030, Zosma06g11150, Zosma01g00580, Zosma01g01980, Zosma04g21910, Zosma03g06140, Zosma05g07840, Zosma01g10860, Zosma03g18670, Zosma05g23870, Zosma03g26100, Zosma03g26110, Zosma01g20090, Zosma01g39840, Zosma01g02410, Zosma02g23610, Zosma01g26570

Identifier: PWY-7039
Synonyms: PA metabolism
Pathway class: Phospholipid Biosynthesis
Evidence in the reference record: computational

Summary (from the reference record of this pathway):
Phosphatidate (PA) is an intermediate in structural lipid biosynthesis (see phospholipid biosynthesis II and triacylglycerol biosynthesis). PA has also emerged as an important second messenger in plants as it was known for animals. In plants, PA is rapidly and transiently generated in response to a number of biotic (pathogens) and abiotic (such as cold and salt stress) stimulates (reviewed in [PMID 16023886]). Using a so-called differential labeling method, it was shown that there are two pathways, the phospholipase C and diacylglycerol kinase pathway (PLC pathway), and the phospholipase D pathway (PLD pathway), that generate PA as a signaling molecule in response to environmental signals (reviewed in [PMID 19394438]). In the PLC pathway, phosphatidylinositol-4,5-bisphosphate, derived from phosphatidylinositol, is converted to diacylglycerol which is rapidly phosphorylated to PA. In the PLD pathway, PA is directly formed from structural lipid phosphatidylcholine. The two pathways are differentially activated in response to different stimulates [PMID 16023886]. Once formed, PA can be further converted to diacylglycerol pyrophosphate (DGPP) by PA kinase (reviewed in [PMID 16469533]). This is a possible mechanism in PA attenuation. Interestingly, mammals do not seem to have PA kinase activity.
